Triacylglycerol degradation in Pseudonaja textilis

Class: Glycerolipid metabolism. Proteins placed by automatic annotation (unreviewed entries).

Member: triacylglycerol lipase (EC 3.1.1.3); hormone-sensitive lipase (EC 3.1.1.79). Genes: LIPE (A0A670ZXQ8)
  a triacylglycerol + H2O = a diacylglycerol + a fatty acid + H(+) [RHEA:12044]
  1-(9Z-octadecenoyl)-glycerol + H2O = glycerol + (9Z)-octadecenoate + H(+) [RHEA:38487]
  1,2,3-tri-(9Z-octadecenoyl)-glycerol + H2O = di-(9Z)-octadecenoylglycerol + (9Z)-octadecenoate + H(+) [RHEA:38575]
  2-(9Z-octadecenoyl)-glycerol + H2O = glycerol + (9Z)-octadecenoate + H(+) [RHEA:38491]
  1,2-di-(9Z-octadecenoyl)-glycerol + (9Z)-octadecenoate + H(+) = 1,2,3-tri-(9Z-octadecenoyl)-glycerol + H2O [RHEA:38379]
  2-(5Z,8Z,11Z,14Z-eicosatetraenoyl)-glycerol + H2O = glycerol + (5Z,8Z,11Z,14Z)-eicosatetraenoate + H(+) [RHEA:26132]
  all-trans-retinyl hexadecanoate + H2O = all-trans-retinol + hexadecanoate + H(+) [RHEA:13933]
  a diacylglycerol + H2O = a monoacylglycerol + a fatty acid + H(+) [RHEA:32731]
  1,2-di-(9Z-octadecenoyl)-sn-glycerol + H2O = (9Z-octadecenoyl)-glycerol + (9Z)-octadecenoate + H(+) [RHEA:39935]
  1,2-di-(9Z-octadecenoyl)-glycerol + H2O = (9Z-octadecenoyl)-glycerol + (9Z)-octadecenoate + H(+) [RHEA:38455]
  a monoacylglycerol + H2O = glycerol + a fatty acid + H(+) [RHEA:15245]
  cholesteryl (9Z-octadecenoate) + H2O = cholesterol + (9Z)-octadecenoate + H(+) [RHEA:33875]
  1,3-di-(9Z-octadecenoyl)-glycerol + H2O = 1-(9Z-octadecenoyl)-glycerol + (9Z)-octadecenoate + H(+) [RHEA:39939]
  1-O-hexadecyl-2-acetyl-sn-glycerol + H2O = 1-O-hexadecyl-sn-glycerol + acetate + H(+) [RHEA:38563]
  2,3-di-(9Z)-octadecenoyl-sn-glycerol + H2O = 2-(9Z-octadecenoyl)-glycerol + (9Z)-octadecenoate + H(+) [RHEA:38383]
  1,2-di-(9Z-octadecenoyl)-glycerol + H2O = 2-(9Z-octadecenoyl)-glycerol + (9Z)-octadecenoate + H(+) [RHEA:38659]
